# Riboflavin metabolism - Aggregatibacter actinomycetemcomitans D11S-1
KEGG pathway aat00740
Organism: Aggregatibacter actinomycetemcomitans D11S-1 (Prokaryotes > Bacteria > other Gammaproteobacteria > Aggregatibacter)
Projected from a reference pathway through KEGG orthologs, so not all of it need apply to this organism.
Class: Metabolism > Metabolism of cofactors and vitamins

Riboflavin biosynthesis, plants and bacteria, GTP => riboflavin/FMN/FAD (module M00125, complete in this genome)
(1) GTP => 2,5-Diamino-6-(5-phospho-D-ribosylamino)pyrimidin-4(3H)-one. GTP + 4 H2O <=> Formate + 2,5-Diamino-6-(5-phospho-D-ribosylamino)pyrimidin-4(3H)-one + 2 Orthophosphate (R00425, EC 3.5.4.25). Catalysed by GTP cyclohydrolase II: D11S_1693.
(2) 2,5-Diamino-6-(5-phospho-D-ribosylamino)pyrimidin-4(3H)-one => 5-Amino-6-(5'-phosphoribosylamino)uracil. 2,5-Diamino-6-(5-phospho-D-ribosylamino)pyrimidin-4(3H)-one + H2O <=> 5-Amino-6-(5'-phosphoribosylamino)uracil + Ammonia (R03459, EC 3.5.4.26). Catalysed by diaminohydroxyphosphoribosylaminopyrimidine deaminase / 5-amino-6-(5-phosphoribosylamino)uracil reductase: ribD (D11S_1108).
(3) 5-Amino-6-(5'-phosphoribosylamino)uracil => 5-Amino-6-(5'-phospho-D-ribitylamino)uracil. 5-Amino-6-(5'-phospho-D-ribitylamino)uracil + NADP+ <=> 5-Amino-6-(5'-phosphoribosylamino)uracil + NADPH + H+ (R03458, EC 1.1.1.193). Catalysed by diaminohydroxyphosphoribosylaminopyrimidine deaminase / 5-amino-6-(5-phosphoribosylamino)uracil reductase: ribD.
(4) 5-Amino-6-(5'-phospho-D-ribitylamino)uracil => 5-Amino-6-(1-D-ribitylamino)uracil. 5-Amino-6-(5'-phospho-D-ribitylamino)uracil + H2O <=> 5-Amino-6-(1-D-ribitylamino)uracil + Orthophosphate (R07280, EC 3.1.3.104). Catalysed by FMN hydrolase / 5-amino-6-(5-phospho-D-ribitylamino)uracil phosphatase: D11S_0544.
(5) New starting compound: D-Ribulose 5-phosphate => L-3,4-Dihydroxybutan-2-one 4-phosphate. D-Ribulose 5-phosphate <=> L-3,4-Dihydroxybutan-2-one 4-phosphate + Formate (R07281, EC 4.1.99.12). Catalysed by 3,4-dihydroxy 2-butanone 4-phosphate synthase: ribB (D11S_0155).
(6) 5-Amino-6-(1-D-ribitylamino)uracil + L-3,4-Dihydroxybutan-2-one 4-phosphate => 6,7-Dimethyl-8-(D-ribityl)lumazine. 5-Amino-6-(1-D-ribitylamino)uracil + L-3,4-Dihydroxybutan-2-one 4-phosphate <=> 6,7-Dimethyl-8-(D-ribityl)lumazine + 2 H2O + Orthophosphate (R04457, EC 2.5.1.78). Catalysed by 6,7-dimethyl-8-ribityllumazine synthase: ribH (D11S_0991).
(7) 6,7-Dimethyl-8-(D-ribityl)lumazine => Riboflavin. 2 6,7-Dimethyl-8-(D-ribityl)lumazine <=> Riboflavin + 5-Amino-6-(1-D-ribitylamino)uracil (R00066, EC 2.5.1.9). Catalysed by riboflavin synthase: D11S_1025.
(8) Riboflavin => FMN. ATP + Riboflavin <=> ADP + FMN (R00549, EC 2.7.1.26). Catalysed by riboflavin kinase / FMN adenylyltransferase: D11S_1924.
(9) FMN => FAD. ATP + FMN <=> Diphosphate + FAD (R00161, EC 2.7.7.2). Catalysed by riboflavin kinase / FMN adenylyltransferase: D11S_1924.

Further reactions
  FMN => Riboflavin. FMN + H2O <=> Riboflavin + Orthophosphate (R00548, EC 3.1.3.102, 3.1.3.2). Catalysed by acid phosphatase (class B): D11S_0149; FMN hydrolase / 5-amino-6-(5-phospho-D-ribitylamino)uracil phosphatase: D11S_0544.
  Dimethylallyl diphosphate => Dimethylallyl phosphate. Dimethylallyl diphosphate + H2O <=> Dimethylallyl phosphate + Orthophosphate (R12896, EC 3.6.1.-). Catalysed by ADP-ribose diphosphatase: nudF (D11S_0799).

Compounds on the reference map, across all species
FAD; GTP; FMN; D-Ribulose 5-phosphate; Dimethylallyl diphosphate; Riboflavin; Ribitol; Reduced riboflavin; 5-Amino-6-(5'-phosphoribosylamino)uracil; 2,5-Diamino-6-(5-phospho-D-ribosylamino)pyrimidin-4(3H)-one; FADH2; Prenol; Lumichrome; Reduced FMN; Dimethylbenzimidazole; 6,7-Dimethyl-8-(D-ribityl)lumazine; 5-Amino-6-(5'-phospho-D-ribitylamino)uracil; 5-Amino-6-(1-D-ribitylamino)uracil; 7-Hydroxy-6-methyl-8-ribityllumazine; L-3,4-Dihydroxybutan-2-one 4-phosphate; 2-Amino-5-formylamino-6-(5-phospho-D-ribosylamino)pyrimidin-4(3H)-one; 2,5-Diamino-6-(5-phospho-D-ribitylamino)pyrimidin-4(3H)-one; Dimethylallyl phosphate; Prenylated FMNH2

Modules complete in this genome
  Riboflavin biosynthesis, plants and bacteria, GTP => riboflavin/FMN/FAD (M00125)

Related pathways
  Pentose phosphate pathway; Pentose and glucuronate interconversions; Purine metabolism; Porphyrin metabolism; Terpenoid backbone biosynthesis
